ecModel_batch_improved (Yeast-Species-GEMs, ec_Schizosaccharomyces_pombe_GEM): Reactions with no subsystem (part 8 of 19)
Organism: Schizosaccharomyces pombe
3791 reactions and 848 genes.

1382. phosphatidylethanolamine (1-16:0, 2-16:1) transport, ER membrane-cell envelope (No2)
   2.3721e-07 prot_O94296 [cytoplasm] + pmet_r_3885 [endoplasmic reticulum membrane] => phosphatidylethanolamine (1-16:0, 2-16:1) [cell envelope]
   Genes: YOOC_SCHPO

1383. phosphatidylethanolamine (1-16:0, 2-16:1) transport, ER membrane-cell envelope (No3)
   2.3721e-07 prot_Q09891 [cytoplasm] + pmet_r_3885 [endoplasmic reticulum membrane] => phosphatidylethanolamine (1-16:0, 2-16:1) [cell envelope]
   Genes: ATCX_SCHPO

1384. phosphatidylethanolamine (1-16:1, 2-16:1) transport, Golgi membrane-ER membrane (No1)
   2.3721e-07 prot_O36028 [cytoplasm] + pmet_r_3822 [Golgi membrane] => phosphatidylethanolamine (1-16:1, 2-16:1) [endoplasmic reticulum membrane]
   Genes: ATCZ_SCHPO

1385. phosphatidylethanolamine (1-16:1, 2-16:1) [endoplasmic reticulum membrane] SLIME rxn
   phosphatidylethanolamine (1-16:1, 2-16:1) [endoplasmic reticulum membrane] => 0.687939 phosphatidylethanolamine backbone [endoplasmic reticulum membrane] + 0.508826 C16:1 chain [cytoplasm]
   Note: NOTES: pseudo-reaction part of the SLIMEr formalism (PR #112); units in mg/gDWh

1386. phosphatidylethanolamine (1-16:1, 2-16:1) transport, ER membrane-lipid particle
   phosphatidylethanolamine (1-16:1, 2-16:1) [endoplasmic reticulum membrane] => phosphatidylethanolamine (1-16:1, 2-16:1) [lipid particle]

1387. phosphatidylethanolamine (1-16:1, 2-16:1) transport, ER membrane-lipid particle (reversible)
   phosphatidylethanolamine (1-16:1, 2-16:1) [lipid particle] => phosphatidylethanolamine (1-16:1, 2-16:1) [endoplasmic reticulum membrane]

1388. phosphatidylethanolamine (1-16:1, 2-16:1) transport, mitochondrial membrane-ER membrane (reversible)
   phosphatidylethanolamine (1-16:1, 2-16:1) [endoplasmic reticulum membrane] => phosphatidylethanolamine (1-16:1, 2-16:1) [mitochondrial membrane]

1389. phosphatidylethanolamine (1-16:1, 2-16:1) transport, mitochondrial membrane-ER membrane
   phosphatidylethanolamine (1-16:1, 2-16:1) [mitochondrial membrane] => phosphatidylethanolamine (1-16:1, 2-16:1) [endoplasmic reticulum membrane]

1390. phosphatidylethanolamine (1-16:1, 2-16:1) transport, vacuolar membrane-ER membrane (reversible)
   phosphatidylethanolamine (1-16:1, 2-16:1) [endoplasmic reticulum membrane] => phosphatidylethanolamine (1-16:1, 2-16:1) [vacuolar membrane]

1391. phosphatidylethanolamine (1-16:1, 2-16:1) transport, vacuolar membrane-ER membrane
   phosphatidylethanolamine (1-16:1, 2-16:1) [vacuolar membrane] => phosphatidylethanolamine (1-16:1, 2-16:1) [endoplasmic reticulum membrane]

1392. phosphatidylethanolamine (1-16:1, 2-16:1) transport, ER membrane-cell envelope (arm)
   phosphatidylethanolamine (1-16:1, 2-16:1) => pmet_r_3886  (endoplasmic reticulum membrane)
   Genes: ATCZ_SCHPO or YOOC_SCHPO or ATCX_SCHPO

1393. phosphatidylethanolamine (1-16:1, 2-16:1) transport, ER membrane-cell envelope (No1)
   2.3721e-07 prot_O36028 [cytoplasm] + pmet_r_3886 [endoplasmic reticulum membrane] => phosphatidylethanolamine (1-16:1, 2-16:1) [cell envelope]
   Genes: ATCZ_SCHPO

1394. phosphatidylethanolamine (1-16:1, 2-16:1) transport, ER membrane-cell envelope (reversible) (arm)
   phosphatidylethanolamine (1-16:1, 2-16:1) => pmet_r_3886_REV  (cell envelope)
   Genes: ATCZ_SCHPO or YOOC_SCHPO or ATCX_SCHPO

1395. phosphatidylethanolamine (1-16:1, 2-16:1) transport, ER membrane-cell envelope (reversible) (No1)
   2.3721e-07 prot_O36028 [cytoplasm] + pmet_r_3886_REV [cell envelope] => phosphatidylethanolamine (1-16:1, 2-16:1) [endoplasmic reticulum membrane]
   Genes: ATCZ_SCHPO

1396. phosphatidylethanolamine (1-16:1, 2-16:1) transport, Golgi membrane-ER membrane (reversible) (arm)
   phosphatidylethanolamine (1-16:1, 2-16:1) => pmet_r_3822_REV  (endoplasmic reticulum membrane)
   Genes: ATCZ_SCHPO or YOOC_SCHPO or ATCX_SCHPO

1397. phosphatidylethanolamine (1-16:1, 2-16:1) transport, Golgi membrane-ER membrane (reversible) (No1)
   2.3721e-07 prot_O36028 [cytoplasm] + pmet_r_3822_REV [endoplasmic reticulum membrane] => phosphatidylethanolamine (1-16:1, 2-16:1) [Golgi membrane]
   Genes: ATCZ_SCHPO

1398. phosphatidylethanolamine (1-16:1, 2-16:1) transport, Golgi membrane-ER membrane (arm)
   phosphatidylethanolamine (1-16:1, 2-16:1) => pmet_r_3822  (Golgi membrane)
   Genes: ATCZ_SCHPO or YOOC_SCHPO or ATCX_SCHPO

1399. phosphatidylethanolamine (1-16:1, 2-16:1) transport, Golgi membrane-ER membrane (No2)
   2.3721e-07 prot_O94296 [cytoplasm] + pmet_r_3822 [Golgi membrane] => phosphatidylethanolamine (1-16:1, 2-16:1) [endoplasmic reticulum membrane]
   Genes: YOOC_SCHPO

1400. phosphatidylethanolamine (1-16:1, 2-16:1) transport, Golgi membrane-ER membrane (No3)
   2.3721e-07 prot_Q09891 [cytoplasm] + pmet_r_3822 [Golgi membrane] => phosphatidylethanolamine (1-16:1, 2-16:1) [endoplasmic reticulum membrane]
   Genes: ATCX_SCHPO

1401. phosphatidylethanolamine (1-16:1, 2-16:1) transport, Golgi membrane-ER membrane (reversible) (No2)
   2.3721e-07 prot_O94296 [cytoplasm] + pmet_r_3822_REV [endoplasmic reticulum membrane] => phosphatidylethanolamine (1-16:1, 2-16:1) [Golgi membrane]
   Genes: YOOC_SCHPO

1402. phosphatidylethanolamine (1-16:1, 2-16:1) transport, Golgi membrane-ER membrane (reversible) (No3)
   2.3721e-07 prot_Q09891 [cytoplasm] + pmet_r_3822_REV [endoplasmic reticulum membrane] => phosphatidylethanolamine (1-16:1, 2-16:1) [Golgi membrane]
   Genes: ATCX_SCHPO

1403. phosphatidylethanolamine (1-16:1, 2-16:1) transport, ER membrane-cell envelope (reversible) (No2)
   2.3721e-07 prot_O94296 [cytoplasm] + pmet_r_3886_REV [cell envelope] => phosphatidylethanolamine (1-16:1, 2-16:1) [endoplasmic reticulum membrane]
   Genes: YOOC_SCHPO

1404. phosphatidylethanolamine (1-16:1, 2-16:1) transport, ER membrane-cell envelope (reversible) (No3)
   2.3721e-07 prot_Q09891 [cytoplasm] + pmet_r_3886_REV [cell envelope] => phosphatidylethanolamine (1-16:1, 2-16:1) [endoplasmic reticulum membrane]
   Genes: ATCX_SCHPO

1405. phosphatidylethanolamine (1-16:1, 2-16:1) transport, ER membrane-cell envelope (No2)
   2.3721e-07 prot_O94296 [cytoplasm] + pmet_r_3886 [endoplasmic reticulum membrane] => phosphatidylethanolamine (1-16:1, 2-16:1) [cell envelope]
   Genes: YOOC_SCHPO

1406. phosphatidylethanolamine (1-16:1, 2-16:1) transport, ER membrane-cell envelope (No3)
   2.3721e-07 prot_Q09891 [cytoplasm] + pmet_r_3886 [endoplasmic reticulum membrane] => phosphatidylethanolamine (1-16:1, 2-16:1) [cell envelope]
   Genes: ATCX_SCHPO

1407. phosphatidylethanolamine (1-18:0, 2-16:1) transport, Golgi membrane-ER membrane (No1)
   2.3721e-07 prot_O36028 [cytoplasm] + pmet_r_3823 [Golgi membrane] => phosphatidylethanolamine (1-18:0, 2-16:1) [endoplasmic reticulum membrane]
   Genes: ATCZ_SCHPO

1408. phosphatidylethanolamine (1-18:0, 2-16:1) [endoplasmic reticulum membrane] SLIME rxn
   phosphatidylethanolamine (1-18:0, 2-16:1) [endoplasmic reticulum membrane] => 0.718008 phosphatidylethanolamine backbone [endoplasmic reticulum membrane] + 0.254413 C16:1 chain [cytoplasm] + 0.284483 C18:0 chain [cytoplasm]
   Note: NOTES: pseudo-reaction part of the SLIMEr formalism (PR #112); units in mg/gDWh

1409. phosphatidylethanolamine (1-18:0, 2-16:1) transport, ER membrane-lipid particle
   phosphatidylethanolamine (1-18:0, 2-16:1) [endoplasmic reticulum membrane] => phosphatidylethanolamine (1-18:0, 2-16:1) [lipid particle]

1410. phosphatidylethanolamine (1-18:0, 2-16:1) transport, ER membrane-lipid particle (reversible)
   phosphatidylethanolamine (1-18:0, 2-16:1) [lipid particle] => phosphatidylethanolamine (1-18:0, 2-16:1) [endoplasmic reticulum membrane]

1411. phosphatidylethanolamine (1-18:0, 2-16:1) transport, mitochondrial membrane-ER membrane (reversible)
   phosphatidylethanolamine (1-18:0, 2-16:1) [endoplasmic reticulum membrane] => phosphatidylethanolamine (1-18:0, 2-16:1) [mitochondrial membrane]

1412. phosphatidylethanolamine (1-18:0, 2-16:1) transport, mitochondrial membrane-ER membrane
   phosphatidylethanolamine (1-18:0, 2-16:1) [mitochondrial membrane] => phosphatidylethanolamine (1-18:0, 2-16:1) [endoplasmic reticulum membrane]

1413. phosphatidylethanolamine (1-18:0, 2-16:1) transport, vacuolar membrane-ER membrane (reversible)
   phosphatidylethanolamine (1-18:0, 2-16:1) [endoplasmic reticulum membrane] => phosphatidylethanolamine (1-18:0, 2-16:1) [vacuolar membrane]

1414. phosphatidylethanolamine (1-18:0, 2-16:1) transport, vacuolar membrane-ER membrane
   phosphatidylethanolamine (1-18:0, 2-16:1) [vacuolar membrane] => phosphatidylethanolamine (1-18:0, 2-16:1) [endoplasmic reticulum membrane]

1415. phosphatidylethanolamine (1-18:0, 2-16:1) transport, ER membrane-cell envelope (arm)
   phosphatidylethanolamine (1-18:0, 2-16:1) => pmet_r_3887  (endoplasmic reticulum membrane)
   Genes: ATCZ_SCHPO or YOOC_SCHPO or ATCX_SCHPO

1416. phosphatidylethanolamine (1-18:0, 2-16:1) transport, ER membrane-cell envelope (No1)
   2.3721e-07 prot_O36028 [cytoplasm] + pmet_r_3887 [endoplasmic reticulum membrane] => phosphatidylethanolamine (1-18:0, 2-16:1) [cell envelope]
   Genes: ATCZ_SCHPO

1417. phosphatidylethanolamine (1-18:0, 2-16:1) transport, ER membrane-cell envelope (reversible) (arm)
   phosphatidylethanolamine (1-18:0, 2-16:1) => pmet_r_3887_REV  (cell envelope)
   Genes: ATCZ_SCHPO or YOOC_SCHPO or ATCX_SCHPO

1418. phosphatidylethanolamine (1-18:0, 2-16:1) transport, ER membrane-cell envelope (reversible) (No1)
   2.3721e-07 prot_O36028 [cytoplasm] + pmet_r_3887_REV [cell envelope] => phosphatidylethanolamine (1-18:0, 2-16:1) [endoplasmic reticulum membrane]
   Genes: ATCZ_SCHPO

1419. phosphatidylethanolamine (1-18:0, 2-16:1) transport, Golgi membrane-ER membrane (reversible) (arm)
   phosphatidylethanolamine (1-18:0, 2-16:1) => pmet_r_3823_REV  (endoplasmic reticulum membrane)
   Genes: ATCZ_SCHPO or YOOC_SCHPO or ATCX_SCHPO

1420. phosphatidylethanolamine (1-18:0, 2-16:1) transport, Golgi membrane-ER membrane (reversible) (No1)
   2.3721e-07 prot_O36028 [cytoplasm] + pmet_r_3823_REV [endoplasmic reticulum membrane] => phosphatidylethanolamine (1-18:0, 2-16:1) [Golgi membrane]
   Genes: ATCZ_SCHPO

1421. phosphatidylethanolamine (1-18:0, 2-16:1) transport, Golgi membrane-ER membrane (arm)
   phosphatidylethanolamine (1-18:0, 2-16:1) => pmet_r_3823  (Golgi membrane)
   Genes: ATCZ_SCHPO or YOOC_SCHPO or ATCX_SCHPO

1422. phosphatidylethanolamine (1-18:0, 2-16:1) transport, Golgi membrane-ER membrane (No2)
   2.3721e-07 prot_O94296 [cytoplasm] + pmet_r_3823 [Golgi membrane] => phosphatidylethanolamine (1-18:0, 2-16:1) [endoplasmic reticulum membrane]
   Genes: YOOC_SCHPO

1423. phosphatidylethanolamine (1-18:0, 2-16:1) transport, Golgi membrane-ER membrane (No3)
   2.3721e-07 prot_Q09891 [cytoplasm] + pmet_r_3823 [Golgi membrane] => phosphatidylethanolamine (1-18:0, 2-16:1) [endoplasmic reticulum membrane]
   Genes: ATCX_SCHPO

1424. phosphatidylethanolamine (1-18:0, 2-16:1) transport, Golgi membrane-ER membrane (reversible) (No2)
   2.3721e-07 prot_O94296 [cytoplasm] + pmet_r_3823_REV [endoplasmic reticulum membrane] => phosphatidylethanolamine (1-18:0, 2-16:1) [Golgi membrane]
   Genes: YOOC_SCHPO

1425. phosphatidylethanolamine (1-18:0, 2-16:1) transport, Golgi membrane-ER membrane (reversible) (No3)
   2.3721e-07 prot_Q09891 [cytoplasm] + pmet_r_3823_REV [endoplasmic reticulum membrane] => phosphatidylethanolamine (1-18:0, 2-16:1) [Golgi membrane]
   Genes: ATCX_SCHPO

1426. phosphatidylethanolamine (1-18:0, 2-16:1) transport, ER membrane-cell envelope (reversible) (No2)
   2.3721e-07 prot_O94296 [cytoplasm] + pmet_r_3887_REV [cell envelope] => phosphatidylethanolamine (1-18:0, 2-16:1) [endoplasmic reticulum membrane]
   Genes: YOOC_SCHPO

1427. phosphatidylethanolamine (1-18:0, 2-16:1) transport, ER membrane-cell envelope (reversible) (No3)
   2.3721e-07 prot_Q09891 [cytoplasm] + pmet_r_3887_REV [cell envelope] => phosphatidylethanolamine (1-18:0, 2-16:1) [endoplasmic reticulum membrane]
   Genes: ATCX_SCHPO

1428. phosphatidylethanolamine (1-18:0, 2-16:1) transport, ER membrane-cell envelope (No2)
   2.3721e-07 prot_O94296 [cytoplasm] + pmet_r_3887 [endoplasmic reticulum membrane] => phosphatidylethanolamine (1-18:0, 2-16:1) [cell envelope]
   Genes: YOOC_SCHPO

1429. phosphatidylethanolamine (1-18:0, 2-16:1) transport, ER membrane-cell envelope (No3)
   2.3721e-07 prot_Q09891 [cytoplasm] + pmet_r_3887 [endoplasmic reticulum membrane] => phosphatidylethanolamine (1-18:0, 2-16:1) [cell envelope]
   Genes: ATCX_SCHPO

1430. phosphatidylethanolamine (1-18:1, 2-16:1) transport, Golgi membrane-ER membrane (No1)
   2.3721e-07 prot_O36028 [cytoplasm] + pmet_r_3824 [Golgi membrane] => phosphatidylethanolamine (1-18:1, 2-16:1) [endoplasmic reticulum membrane]
   Genes: ATCZ_SCHPO

1431. phosphatidylethanolamine (1-18:1, 2-16:1) [endoplasmic reticulum membrane] SLIME rxn
   phosphatidylethanolamine (1-18:1, 2-16:1) [endoplasmic reticulum membrane] => 0.715992 phosphatidylethanolamine backbone [endoplasmic reticulum membrane] + 0.254413 C16:1 chain [cytoplasm] + 0.282467 C18:1 chain [cytoplasm]
   Note: NOTES: pseudo-reaction part of the SLIMEr formalism (PR #112); units in mg/gDWh

1432. phosphatidylethanolamine (1-18:1, 2-16:1) transport, ER membrane-lipid particle
   phosphatidylethanolamine (1-18:1, 2-16:1) [endoplasmic reticulum membrane] => phosphatidylethanolamine (1-18:1, 2-16:1) [lipid particle]

1433. phosphatidylethanolamine (1-18:1, 2-16:1) transport, ER membrane-lipid particle (reversible)
   phosphatidylethanolamine (1-18:1, 2-16:1) [lipid particle] => phosphatidylethanolamine (1-18:1, 2-16:1) [endoplasmic reticulum membrane]

1434. phosphatidylethanolamine (1-18:1, 2-16:1) transport, mitochondrial membrane-ER membrane (reversible)
   phosphatidylethanolamine (1-18:1, 2-16:1) [endoplasmic reticulum membrane] => phosphatidylethanolamine (1-18:1, 2-16:1) [mitochondrial membrane]

1435. phosphatidylethanolamine (1-18:1, 2-16:1) transport, mitochondrial membrane-ER membrane
   phosphatidylethanolamine (1-18:1, 2-16:1) [mitochondrial membrane] => phosphatidylethanolamine (1-18:1, 2-16:1) [endoplasmic reticulum membrane]

1436. phosphatidylethanolamine (1-18:1, 2-16:1) transport, vacuolar membrane-ER membrane (reversible)
   phosphatidylethanolamine (1-18:1, 2-16:1) [endoplasmic reticulum membrane] => phosphatidylethanolamine (1-18:1, 2-16:1) [vacuolar membrane]

1437. phosphatidylethanolamine (1-18:1, 2-16:1) transport, vacuolar membrane-ER membrane
   phosphatidylethanolamine (1-18:1, 2-16:1) [vacuolar membrane] => phosphatidylethanolamine (1-18:1, 2-16:1) [endoplasmic reticulum membrane]

1438. phosphatidylethanolamine (1-18:1, 2-16:1) transport, ER membrane-cell envelope (arm)
   phosphatidylethanolamine (1-18:1, 2-16:1) => pmet_r_3888  (endoplasmic reticulum membrane)
   Genes: ATCZ_SCHPO or YOOC_SCHPO or ATCX_SCHPO

1439. phosphatidylethanolamine (1-18:1, 2-16:1) transport, ER membrane-cell envelope (No1)
   2.3721e-07 prot_O36028 [cytoplasm] + pmet_r_3888 [endoplasmic reticulum membrane] => phosphatidylethanolamine (1-18:1, 2-16:1) [cell envelope]
   Genes: ATCZ_SCHPO

1440. phosphatidylethanolamine (1-18:1, 2-16:1) transport, ER membrane-cell envelope (reversible) (arm)
   phosphatidylethanolamine (1-18:1, 2-16:1) => pmet_r_3888_REV  (cell envelope)
   Genes: ATCZ_SCHPO or YOOC_SCHPO or ATCX_SCHPO

1441. phosphatidylethanolamine (1-18:1, 2-16:1) transport, ER membrane-cell envelope (reversible) (No1)
   2.3721e-07 prot_O36028 [cytoplasm] + pmet_r_3888_REV [cell envelope] => phosphatidylethanolamine (1-18:1, 2-16:1) [endoplasmic reticulum membrane]
   Genes: ATCZ_SCHPO

1442. phosphatidylethanolamine (1-18:1, 2-16:1) transport, Golgi membrane-ER membrane (reversible) (arm)
   phosphatidylethanolamine (1-18:1, 2-16:1) => pmet_r_3824_REV  (endoplasmic reticulum membrane)
   Genes: ATCZ_SCHPO or YOOC_SCHPO or ATCX_SCHPO

1443. phosphatidylethanolamine (1-18:1, 2-16:1) transport, Golgi membrane-ER membrane (reversible) (No1)
   2.3721e-07 prot_O36028 [cytoplasm] + pmet_r_3824_REV [endoplasmic reticulum membrane] => phosphatidylethanolamine (1-18:1, 2-16:1) [Golgi membrane]
   Genes: ATCZ_SCHPO

1444. phosphatidylethanolamine (1-18:1, 2-16:1) transport, Golgi membrane-ER membrane (arm)
   phosphatidylethanolamine (1-18:1, 2-16:1) => pmet_r_3824  (Golgi membrane)
   Genes: ATCZ_SCHPO or YOOC_SCHPO or ATCX_SCHPO

1445. phosphatidylethanolamine (1-18:1, 2-16:1) transport, Golgi membrane-ER membrane (No2)
   2.3721e-07 prot_O94296 [cytoplasm] + pmet_r_3824 [Golgi membrane] => phosphatidylethanolamine (1-18:1, 2-16:1) [endoplasmic reticulum membrane]
   Genes: YOOC_SCHPO

1446. phosphatidylethanolamine (1-18:1, 2-16:1) transport, Golgi membrane-ER membrane (No3)
   2.3721e-07 prot_Q09891 [cytoplasm] + pmet_r_3824 [Golgi membrane] => phosphatidylethanolamine (1-18:1, 2-16:1) [endoplasmic reticulum membrane]
   Genes: ATCX_SCHPO

1447. phosphatidylethanolamine (1-18:1, 2-16:1) transport, Golgi membrane-ER membrane (reversible) (No2)
   2.3721e-07 prot_O94296 [cytoplasm] + pmet_r_3824_REV [endoplasmic reticulum membrane] => phosphatidylethanolamine (1-18:1, 2-16:1) [Golgi membrane]
   Genes: YOOC_SCHPO

1448. phosphatidylethanolamine (1-18:1, 2-16:1) transport, Golgi membrane-ER membrane (reversible) (No3)
   2.3721e-07 prot_Q09891 [cytoplasm] + pmet_r_3824_REV [endoplasmic reticulum membrane] => phosphatidylethanolamine (1-18:1, 2-16:1) [Golgi membrane]
   Genes: ATCX_SCHPO

1449. phosphatidylethanolamine (1-18:1, 2-16:1) transport, ER membrane-cell envelope (reversible) (No2)
   2.3721e-07 prot_O94296 [cytoplasm] + pmet_r_3888_REV [cell envelope] => phosphatidylethanolamine (1-18:1, 2-16:1) [endoplasmic reticulum membrane]
   Genes: YOOC_SCHPO

1450. phosphatidylethanolamine (1-18:1, 2-16:1) transport, ER membrane-cell envelope (reversible) (No3)
   2.3721e-07 prot_Q09891 [cytoplasm] + pmet_r_3888_REV [cell envelope] => phosphatidylethanolamine (1-18:1, 2-16:1) [endoplasmic reticulum membrane]
   Genes: ATCX_SCHPO

1451. phosphatidylethanolamine (1-18:1, 2-16:1) transport, ER membrane-cell envelope (No2)
   2.3721e-07 prot_O94296 [cytoplasm] + pmet_r_3888 [endoplasmic reticulum membrane] => phosphatidylethanolamine (1-18:1, 2-16:1) [cell envelope]
   Genes: YOOC_SCHPO

1452. phosphatidylethanolamine (1-18:1, 2-16:1) transport, ER membrane-cell envelope (No3)
   2.3721e-07 prot_Q09891 [cytoplasm] + pmet_r_3888 [endoplasmic reticulum membrane] => phosphatidylethanolamine (1-18:1, 2-16:1) [cell envelope]
   Genes: ATCX_SCHPO

1453. phosphatidylethanolamine (1-16:0, 2-18:1) transport, Golgi membrane-ER membrane (No1)
   2.3721e-07 prot_O36028 [cytoplasm] + pmet_r_3825 [Golgi membrane] => phosphatidylethanolamine (1-16:0, 2-18:1) [endoplasmic reticulum membrane]
   Genes: ATCZ_SCHPO

1454. phosphatidylethanolamine (1-16:0, 2-18:1) [endoplasmic reticulum membrane] SLIME rxn
   phosphatidylethanolamine (1-16:0, 2-18:1) [endoplasmic reticulum membrane] => 0.718008 phosphatidylethanolamine backbone [endoplasmic reticulum membrane] + 0.256429 C16:0 chain [cytoplasm] + 0.282467 C18:1 chain [cytoplasm]
   Note: NOTES: pseudo-reaction part of the SLIMEr formalism (PR #112); units in mg/gDWh

1455. phosphatidylethanolamine (1-16:0, 2-18:1) transport, ER membrane-lipid particle
   phosphatidylethanolamine (1-16:0, 2-18:1) [endoplasmic reticulum membrane] => phosphatidylethanolamine (1-16:0, 2-18:1) [lipid particle]

1456. phosphatidylethanolamine (1-16:0, 2-18:1) transport, ER membrane-lipid particle (reversible)
   phosphatidylethanolamine (1-16:0, 2-18:1) [lipid particle] => phosphatidylethanolamine (1-16:0, 2-18:1) [endoplasmic reticulum membrane]

1457. phosphatidylethanolamine (1-16:0, 2-18:1) transport, mitochondrial membrane-ER membrane (reversible)
   phosphatidylethanolamine (1-16:0, 2-18:1) [endoplasmic reticulum membrane] => phosphatidylethanolamine (1-16:0, 2-18:1) [mitochondrial membrane]

1458. phosphatidylethanolamine (1-16:0, 2-18:1) transport, mitochondrial membrane-ER membrane
   phosphatidylethanolamine (1-16:0, 2-18:1) [mitochondrial membrane] => phosphatidylethanolamine (1-16:0, 2-18:1) [endoplasmic reticulum membrane]

1459. phosphatidylethanolamine (1-16:0, 2-18:1) transport, vacuolar membrane-ER membrane (reversible)
   phosphatidylethanolamine (1-16:0, 2-18:1) [endoplasmic reticulum membrane] => phosphatidylethanolamine (1-16:0, 2-18:1) [vacuolar membrane]

1460. phosphatidylethanolamine (1-16:0, 2-18:1) transport, vacuolar membrane-ER membrane
   phosphatidylethanolamine (1-16:0, 2-18:1) [vacuolar membrane] => phosphatidylethanolamine (1-16:0, 2-18:1) [endoplasmic reticulum membrane]

1461. phosphatidylethanolamine (1-16:0, 2-18:1) transport, ER membrane-cell envelope (arm)
   phosphatidylethanolamine (1-16:0, 2-18:1) => pmet_r_3889  (endoplasmic reticulum membrane)
   Genes: ATCZ_SCHPO or YOOC_SCHPO or ATCX_SCHPO

1462. phosphatidylethanolamine (1-16:0, 2-18:1) transport, ER membrane-cell envelope (No1)
   2.3721e-07 prot_O36028 [cytoplasm] + pmet_r_3889 [endoplasmic reticulum membrane] => phosphatidylethanolamine (1-16:0, 2-18:1) [cell envelope]
   Genes: ATCZ_SCHPO

1463. phosphatidylethanolamine (1-16:0, 2-18:1) transport, ER membrane-cell envelope (reversible) (arm)
   phosphatidylethanolamine (1-16:0, 2-18:1) => pmet_r_3889_REV  (cell envelope)
   Genes: ATCZ_SCHPO or YOOC_SCHPO or ATCX_SCHPO

1464. phosphatidylethanolamine (1-16:0, 2-18:1) transport, ER membrane-cell envelope (reversible) (No1)
   2.3721e-07 prot_O36028 [cytoplasm] + pmet_r_3889_REV [cell envelope] => phosphatidylethanolamine (1-16:0, 2-18:1) [endoplasmic reticulum membrane]
   Genes: ATCZ_SCHPO

1465. phosphatidylethanolamine (1-16:0, 2-18:1) transport, Golgi membrane-ER membrane (reversible) (arm)
   phosphatidylethanolamine (1-16:0, 2-18:1) => pmet_r_3825_REV  (endoplasmic reticulum membrane)
   Genes: ATCZ_SCHPO or YOOC_SCHPO or ATCX_SCHPO

1466. phosphatidylethanolamine (1-16:0, 2-18:1) transport, Golgi membrane-ER membrane (reversible) (No1)
   2.3721e-07 prot_O36028 [cytoplasm] + pmet_r_3825_REV [endoplasmic reticulum membrane] => phosphatidylethanolamine (1-16:0, 2-18:1) [Golgi membrane]
   Genes: ATCZ_SCHPO

1467. phosphatidylethanolamine (1-16:0, 2-18:1) transport, Golgi membrane-ER membrane (arm)
   phosphatidylethanolamine (1-16:0, 2-18:1) => pmet_r_3825  (Golgi membrane)
   Genes: ATCZ_SCHPO or YOOC_SCHPO or ATCX_SCHPO

1468. phosphatidylethanolamine (1-16:0, 2-18:1) transport, Golgi membrane-ER membrane (No2)
   2.3721e-07 prot_O94296 [cytoplasm] + pmet_r_3825 [Golgi membrane] => phosphatidylethanolamine (1-16:0, 2-18:1) [endoplasmic reticulum membrane]
   Genes: YOOC_SCHPO

1469. phosphatidylethanolamine (1-16:0, 2-18:1) transport, Golgi membrane-ER membrane (No3)
   2.3721e-07 prot_Q09891 [cytoplasm] + pmet_r_3825 [Golgi membrane] => phosphatidylethanolamine (1-16:0, 2-18:1) [endoplasmic reticulum membrane]
   Genes: ATCX_SCHPO

1470. phosphatidylethanolamine (1-16:0, 2-18:1) transport, Golgi membrane-ER membrane (reversible) (No2)
   2.3721e-07 prot_O94296 [cytoplasm] + pmet_r_3825_REV [endoplasmic reticulum membrane] => phosphatidylethanolamine (1-16:0, 2-18:1) [Golgi membrane]
   Genes: YOOC_SCHPO

1471. phosphatidylethanolamine (1-16:0, 2-18:1) transport, Golgi membrane-ER membrane (reversible) (No3)
   2.3721e-07 prot_Q09891 [cytoplasm] + pmet_r_3825_REV [endoplasmic reticulum membrane] => phosphatidylethanolamine (1-16:0, 2-18:1) [Golgi membrane]
   Genes: ATCX_SCHPO

1472. phosphatidylethanolamine (1-16:0, 2-18:1) transport, ER membrane-cell envelope (reversible) (No2)
   2.3721e-07 prot_O94296 [cytoplasm] + pmet_r_3889_REV [cell envelope] => phosphatidylethanolamine (1-16:0, 2-18:1) [endoplasmic reticulum membrane]
   Genes: YOOC_SCHPO

1473. phosphatidylethanolamine (1-16:0, 2-18:1) transport, ER membrane-cell envelope (reversible) (No3)
   2.3721e-07 prot_Q09891 [cytoplasm] + pmet_r_3889_REV [cell envelope] => phosphatidylethanolamine (1-16:0, 2-18:1) [endoplasmic reticulum membrane]
   Genes: ATCX_SCHPO

1474. phosphatidylethanolamine (1-16:0, 2-18:1) transport, ER membrane-cell envelope (No2)
   2.3721e-07 prot_O94296 [cytoplasm] + pmet_r_3889 [endoplasmic reticulum membrane] => phosphatidylethanolamine (1-16:0, 2-18:1) [cell envelope]
   Genes: YOOC_SCHPO

1475. phosphatidylethanolamine (1-16:0, 2-18:1) transport, ER membrane-cell envelope (No3)
   2.3721e-07 prot_Q09891 [cytoplasm] + pmet_r_3889 [endoplasmic reticulum membrane] => phosphatidylethanolamine (1-16:0, 2-18:1) [cell envelope]
   Genes: ATCX_SCHPO

1476. phosphatidylethanolamine (1-16:1, 2-18:1) transport, Golgi membrane-ER membrane (No1)
   2.3721e-07 prot_O36028 [cytoplasm] + pmet_r_3826 [Golgi membrane] => phosphatidylethanolamine (1-16:1, 2-18:1) [endoplasmic reticulum membrane]
   Genes: ATCZ_SCHPO

1477. phosphatidylethanolamine (1-16:1, 2-18:1) [endoplasmic reticulum membrane] SLIME rxn
   phosphatidylethanolamine (1-16:1, 2-18:1) [endoplasmic reticulum membrane] => 0.715992 phosphatidylethanolamine backbone [endoplasmic reticulum membrane] + 0.254413 C16:1 chain [cytoplasm] + 0.282467 C18:1 chain [cytoplasm]
   Note: NOTES: pseudo-reaction part of the SLIMEr formalism (PR #112); units in mg/gDWh

1478. phosphatidylethanolamine (1-16:1, 2-18:1) transport, ER membrane-lipid particle
   phosphatidylethanolamine (1-16:1, 2-18:1) [endoplasmic reticulum membrane] => phosphatidylethanolamine (1-16:1, 2-18:1) [lipid particle]

1479. phosphatidylethanolamine (1-16:1, 2-18:1) transport, ER membrane-lipid particle (reversible)
   phosphatidylethanolamine (1-16:1, 2-18:1) [lipid particle] => phosphatidylethanolamine (1-16:1, 2-18:1) [endoplasmic reticulum membrane]

1480. phosphatidylethanolamine (1-16:1, 2-18:1) transport, mitochondrial membrane-ER membrane (reversible)
   phosphatidylethanolamine (1-16:1, 2-18:1) [endoplasmic reticulum membrane] => phosphatidylethanolamine (1-16:1, 2-18:1) [mitochondrial membrane]

1481. phosphatidylethanolamine (1-16:1, 2-18:1) transport, mitochondrial membrane-ER membrane
   phosphatidylethanolamine (1-16:1, 2-18:1) [mitochondrial membrane] => phosphatidylethanolamine (1-16:1, 2-18:1) [endoplasmic reticulum membrane]

1482. phosphatidylethanolamine (1-16:1, 2-18:1) transport, vacuolar membrane-ER membrane (reversible)
   phosphatidylethanolamine (1-16:1, 2-18:1) [endoplasmic reticulum membrane] => phosphatidylethanolamine (1-16:1, 2-18:1) [vacuolar membrane]

1483. phosphatidylethanolamine (1-16:1, 2-18:1) transport, vacuolar membrane-ER membrane
   phosphatidylethanolamine (1-16:1, 2-18:1) [vacuolar membrane] => phosphatidylethanolamine (1-16:1, 2-18:1) [endoplasmic reticulum membrane]

1484. phosphatidylethanolamine (1-16:1, 2-18:1) transport, ER membrane-cell envelope (arm)
   phosphatidylethanolamine (1-16:1, 2-18:1) => pmet_r_3890  (endoplasmic reticulum membrane)
   Genes: ATCZ_SCHPO or YOOC_SCHPO or ATCX_SCHPO

1485. phosphatidylethanolamine (1-16:1, 2-18:1) transport, ER membrane-cell envelope (No1)
   2.3721e-07 prot_O36028 [cytoplasm] + pmet_r_3890 [endoplasmic reticulum membrane] => phosphatidylethanolamine (1-16:1, 2-18:1) [cell envelope]
   Genes: ATCZ_SCHPO

1486. phosphatidylethanolamine (1-16:1, 2-18:1) transport, ER membrane-cell envelope (reversible) (arm)
   phosphatidylethanolamine (1-16:1, 2-18:1) => pmet_r_3890_REV  (cell envelope)
   Genes: ATCZ_SCHPO or YOOC_SCHPO or ATCX_SCHPO

1487. phosphatidylethanolamine (1-16:1, 2-18:1) transport, ER membrane-cell envelope (reversible) (No1)
   2.3721e-07 prot_O36028 [cytoplasm] + pmet_r_3890_REV [cell envelope] => phosphatidylethanolamine (1-16:1, 2-18:1) [endoplasmic reticulum membrane]
   Genes: ATCZ_SCHPO

1488. phosphatidylethanolamine (1-16:1, 2-18:1) transport, Golgi membrane-ER membrane (reversible) (arm)
   phosphatidylethanolamine (1-16:1, 2-18:1) => pmet_r_3826_REV  (endoplasmic reticulum membrane)
   Genes: ATCZ_SCHPO or YOOC_SCHPO or ATCX_SCHPO

1489. phosphatidylethanolamine (1-16:1, 2-18:1) transport, Golgi membrane-ER membrane (reversible) (No1)
   2.3721e-07 prot_O36028 [cytoplasm] + pmet_r_3826_REV [endoplasmic reticulum membrane] => phosphatidylethanolamine (1-16:1, 2-18:1) [Golgi membrane]
   Genes: ATCZ_SCHPO

1490. phosphatidylethanolamine (1-16:1, 2-18:1) transport, Golgi membrane-ER membrane (arm)
   phosphatidylethanolamine (1-16:1, 2-18:1) => pmet_r_3826  (Golgi membrane)
   Genes: ATCZ_SCHPO or YOOC_SCHPO or ATCX_SCHPO

1491. phosphatidylethanolamine (1-16:1, 2-18:1) transport, Golgi membrane-ER membrane (No2)
   2.3721e-07 prot_O94296 [cytoplasm] + pmet_r_3826 [Golgi membrane] => phosphatidylethanolamine (1-16:1, 2-18:1) [endoplasmic reticulum membrane]
   Genes: YOOC_SCHPO

1492. phosphatidylethanolamine (1-16:1, 2-18:1) transport, Golgi membrane-ER membrane (No3)
   2.3721e-07 prot_Q09891 [cytoplasm] + pmet_r_3826 [Golgi membrane] => phosphatidylethanolamine (1-16:1, 2-18:1) [endoplasmic reticulum membrane]
   Genes: ATCX_SCHPO

1493. phosphatidylethanolamine (1-16:1, 2-18:1) transport, Golgi membrane-ER membrane (reversible) (No2)
   2.3721e-07 prot_O94296 [cytoplasm] + pmet_r_3826_REV [endoplasmic reticulum membrane] => phosphatidylethanolamine (1-16:1, 2-18:1) [Golgi membrane]
   Genes: YOOC_SCHPO

1494. phosphatidylethanolamine (1-16:1, 2-18:1) transport, Golgi membrane-ER membrane (reversible) (No3)
   2.3721e-07 prot_Q09891 [cytoplasm] + pmet_r_3826_REV [endoplasmic reticulum membrane] => phosphatidylethanolamine (1-16:1, 2-18:1) [Golgi membrane]
   Genes: ATCX_SCHPO

1495. phosphatidylethanolamine (1-16:1, 2-18:1) transport, ER membrane-cell envelope (reversible) (No2)
   2.3721e-07 prot_O94296 [cytoplasm] + pmet_r_3890_REV [cell envelope] => phosphatidylethanolamine (1-16:1, 2-18:1) [endoplasmic reticulum membrane]
   Genes: YOOC_SCHPO

1496. phosphatidylethanolamine (1-16:1, 2-18:1) transport, ER membrane-cell envelope (reversible) (No3)
   2.3721e-07 prot_Q09891 [cytoplasm] + pmet_r_3890_REV [cell envelope] => phosphatidylethanolamine (1-16:1, 2-18:1) [endoplasmic reticulum membrane]
   Genes: ATCX_SCHPO

1497. phosphatidylethanolamine (1-16:1, 2-18:1) transport, ER membrane-cell envelope (No2)
   2.3721e-07 prot_O94296 [cytoplasm] + pmet_r_3890 [endoplasmic reticulum membrane] => phosphatidylethanolamine (1-16:1, 2-18:1) [cell envelope]
   Genes: YOOC_SCHPO

1498. phosphatidylethanolamine (1-16:1, 2-18:1) transport, ER membrane-cell envelope (No3)
   2.3721e-07 prot_Q09891 [cytoplasm] + pmet_r_3890 [endoplasmic reticulum membrane] => phosphatidylethanolamine (1-16:1, 2-18:1) [cell envelope]
   Genes: ATCX_SCHPO

1499. phosphatidylethanolamine (1-18:0, 2-18:1) transport, Golgi membrane-ER membrane (No1)
   2.3721e-07 prot_O36028 [cytoplasm] + pmet_r_3827 [Golgi membrane] => phosphatidylethanolamine (1-18:0, 2-18:1) [endoplasmic reticulum membrane]
   Genes: ATCZ_SCHPO

1500. phosphatidylethanolamine (1-18:0, 2-18:1) [endoplasmic reticulum membrane] SLIME rxn
   phosphatidylethanolamine (1-18:0, 2-18:1) [endoplasmic reticulum membrane] => 0.746062 phosphatidylethanolamine backbone [endoplasmic reticulum membrane] + 0.284483 C18:0 chain [cytoplasm] + 0.282467 C18:1 chain [cytoplasm]
   Note: NOTES: pseudo-reaction part of the SLIMEr formalism (PR #112); units in mg/gDWh

1501. phosphatidylethanolamine (1-18:0, 2-18:1) transport, ER membrane-lipid particle
   phosphatidylethanolamine (1-18:0, 2-18:1) [endoplasmic reticulum membrane] => phosphatidylethanolamine (1-18:0, 2-18:1) [lipid particle]

1502. phosphatidylethanolamine (1-18:0, 2-18:1) transport, ER membrane-lipid particle (reversible)
   phosphatidylethanolamine (1-18:0, 2-18:1) [lipid particle] => phosphatidylethanolamine (1-18:0, 2-18:1) [endoplasmic reticulum membrane]

1503. phosphatidylethanolamine (1-18:0, 2-18:1) transport, mitochondrial membrane-ER membrane (reversible)
   phosphatidylethanolamine (1-18:0, 2-18:1) [endoplasmic reticulum membrane] => phosphatidylethanolamine (1-18:0, 2-18:1) [mitochondrial membrane]

1504. phosphatidylethanolamine (1-18:0, 2-18:1) transport, mitochondrial membrane-ER membrane
   phosphatidylethanolamine (1-18:0, 2-18:1) [mitochondrial membrane] => phosphatidylethanolamine (1-18:0, 2-18:1) [endoplasmic reticulum membrane]

1505. phosphatidylethanolamine (1-18:0, 2-18:1) transport, vacuolar membrane-ER membrane (reversible)
   phosphatidylethanolamine (1-18:0, 2-18:1) [endoplasmic reticulum membrane] => phosphatidylethanolamine (1-18:0, 2-18:1) [vacuolar membrane]

1506. phosphatidylethanolamine (1-18:0, 2-18:1) transport, vacuolar membrane-ER membrane
   phosphatidylethanolamine (1-18:0, 2-18:1) [vacuolar membrane] => phosphatidylethanolamine (1-18:0, 2-18:1) [endoplasmic reticulum membrane]

1507. phosphatidylethanolamine (1-18:0, 2-18:1) transport, ER membrane-cell envelope (arm)
   phosphatidylethanolamine (1-18:0, 2-18:1) => pmet_r_3891  (endoplasmic reticulum membrane)
   Genes: ATCZ_SCHPO or YOOC_SCHPO or ATCX_SCHPO

1508. phosphatidylethanolamine (1-18:0, 2-18:1) transport, ER membrane-cell envelope (No1)
   2.3721e-07 prot_O36028 [cytoplasm] + pmet_r_3891 [endoplasmic reticulum membrane] => phosphatidylethanolamine (1-18:0, 2-18:1) [cell envelope]
   Genes: ATCZ_SCHPO

1509. phosphatidylethanolamine (1-18:0, 2-18:1) transport, ER membrane-cell envelope (reversible) (arm)
   phosphatidylethanolamine (1-18:0, 2-18:1) => pmet_r_3891_REV  (cell envelope)
   Genes: ATCZ_SCHPO or YOOC_SCHPO or ATCX_SCHPO

1510. phosphatidylethanolamine (1-18:0, 2-18:1) transport, ER membrane-cell envelope (reversible) (No1)
   2.3721e-07 prot_O36028 [cytoplasm] + pmet_r_3891_REV [cell envelope] => phosphatidylethanolamine (1-18:0, 2-18:1) [endoplasmic reticulum membrane]
   Genes: ATCZ_SCHPO

1511. phosphatidylethanolamine (1-18:0, 2-18:1) transport, Golgi membrane-ER membrane (reversible) (arm)
   phosphatidylethanolamine (1-18:0, 2-18:1) => pmet_r_3827_REV  (endoplasmic reticulum membrane)
   Genes: ATCZ_SCHPO or YOOC_SCHPO or ATCX_SCHPO

1512. phosphatidylethanolamine (1-18:0, 2-18:1) transport, Golgi membrane-ER membrane (reversible) (No1)
   2.3721e-07 prot_O36028 [cytoplasm] + pmet_r_3827_REV [endoplasmic reticulum membrane] => phosphatidylethanolamine (1-18:0, 2-18:1) [Golgi membrane]
   Genes: ATCZ_SCHPO

1513. phosphatidylethanolamine (1-18:0, 2-18:1) transport, Golgi membrane-ER membrane (arm)
   phosphatidylethanolamine (1-18:0, 2-18:1) => pmet_r_3827  (Golgi membrane)
   Genes: ATCZ_SCHPO or YOOC_SCHPO or ATCX_SCHPO

1514. phosphatidylethanolamine (1-18:0, 2-18:1) transport, Golgi membrane-ER membrane (No2)
   2.3721e-07 prot_O94296 [cytoplasm] + pmet_r_3827 [Golgi membrane] => phosphatidylethanolamine (1-18:0, 2-18:1) [endoplasmic reticulum membrane]
   Genes: YOOC_SCHPO

1515. phosphatidylethanolamine (1-18:0, 2-18:1) transport, Golgi membrane-ER membrane (No3)
   2.3721e-07 prot_Q09891 [cytoplasm] + pmet_r_3827 [Golgi membrane] => phosphatidylethanolamine (1-18:0, 2-18:1) [endoplasmic reticulum membrane]
   Genes: ATCX_SCHPO

1516. phosphatidylethanolamine (1-18:0, 2-18:1) transport, Golgi membrane-ER membrane (reversible) (No2)
   2.3721e-07 prot_O94296 [cytoplasm] + pmet_r_3827_REV [endoplasmic reticulum membrane] => phosphatidylethanolamine (1-18:0, 2-18:1) [Golgi membrane]
   Genes: YOOC_SCHPO

1517. phosphatidylethanolamine (1-18:0, 2-18:1) transport, Golgi membrane-ER membrane (reversible) (No3)
   2.3721e-07 prot_Q09891 [cytoplasm] + pmet_r_3827_REV [endoplasmic reticulum membrane] => phosphatidylethanolamine (1-18:0, 2-18:1) [Golgi membrane]
   Genes: ATCX_SCHPO

1518. phosphatidylethanolamine (1-18:0, 2-18:1) transport, ER membrane-cell envelope (reversible) (No2)
   2.3721e-07 prot_O94296 [cytoplasm] + pmet_r_3891_REV [cell envelope] => phosphatidylethanolamine (1-18:0, 2-18:1) [endoplasmic reticulum membrane]
   Genes: YOOC_SCHPO

1519. phosphatidylethanolamine (1-18:0, 2-18:1) transport, ER membrane-cell envelope (reversible) (No3)
   2.3721e-07 prot_Q09891 [cytoplasm] + pmet_r_3891_REV [cell envelope] => phosphatidylethanolamine (1-18:0, 2-18:1) [endoplasmic reticulum membrane]
   Genes: ATCX_SCHPO

1520. phosphatidylethanolamine (1-18:0, 2-18:1) transport, ER membrane-cell envelope (No2)
   2.3721e-07 prot_O94296 [cytoplasm] + pmet_r_3891 [endoplasmic reticulum membrane] => phosphatidylethanolamine (1-18:0, 2-18:1) [cell envelope]
   Genes: YOOC_SCHPO

1521. phosphatidylethanolamine (1-18:0, 2-18:1) transport, ER membrane-cell envelope (No3)
   2.3721e-07 prot_Q09891 [cytoplasm] + pmet_r_3891 [endoplasmic reticulum membrane] => phosphatidylethanolamine (1-18:0, 2-18:1) [cell envelope]
   Genes: ATCX_SCHPO

1522. phosphatidylethanolamine (1-18:1, 2-18:1) transport, Golgi membrane-ER membrane (No1)
   2.3721e-07 prot_O36028 [cytoplasm] + pmet_r_3828 [Golgi membrane] => phosphatidylethanolamine (1-18:1, 2-18:1) [endoplasmic reticulum membrane]
   Genes: ATCZ_SCHPO

1523. phosphatidylethanolamine (1-18:1, 2-18:1) [endoplasmic reticulum membrane] SLIME rxn
   phosphatidylethanolamine (1-18:1, 2-18:1) [endoplasmic reticulum membrane] => 0.744046 phosphatidylethanolamine backbone [endoplasmic reticulum membrane] + 0.564934 C18:1 chain [cytoplasm]
   Note: NOTES: pseudo-reaction part of the SLIMEr formalism (PR #112); units in mg/gDWh